A KEGG organism pathway
Organism: Treponema vincentii (Prokaryotes > Bacteria > Spirochaetota > Treponema)
Genes are placed on KEGG's reference pathway by orthology. The organism may not use every step.

Reactions
- O-Phospho-L-homoserine => L-Threonine. O-Phospho-L-homoserine + H2O <=> L-Threonine + Orthophosphate (R01466, EC 4.2.3.1). Catalysed by threonine synthase: GWP43_07875, GWP43_13940.
- L-Serine => Pyruvate. L-Serine <=> Pyruvate + Ammonia (R00220, EC 4.3.1.17). Catalysed by L-serine dehydratase: sdaAA (GWP43_07190).
- L-Threonine <=> Glycine. L-Threonine <=> Glycine + Acetaldehyde (R00751, EC 4.1.2.48). Catalysed by threonine aldolase: ltaE (GWP43_07045), GWP43_09780.
- Glycine <=> L-2-Amino-3-oxobutanoic acid. Acetyl-CoA + Glycine <=> CoA + L-2-Amino-3-oxobutanoic acid (R00371, EC 2.3.1.29). Catalysed by glycine C-acetyltransferase: GWP43_00020.
- Glycine <=> L-Allothreonine. L-Allothreonine <=> Glycine + Acetaldehyde (R06171, EC 4.1.2.48). Catalysed by threonine aldolase: ltaE, GWP43_09780.
- D-Glycerate <=> Hydroxypyruvate. D-Glycerate + NAD+ <=> Hydroxypyruvate + NADH + H+ (R01388, EC 1.1.1.29). Catalysed by glycerate dehydrogenase: GWP43_08820.
- 2-Phospho-D-glycerate <=> 3-Phospho-D-glycerate (R01518, EC 5.4.2.11). Catalysed by 2,3-bisphosphoglycerate-dependent phosphoglycerate mutase: gpmA (GWP43_06225).

This pathway is Glycine, serine and threonine metabolism - Treponema vincentii.
KEGG pathway trz00260
Class: Metabolism > Amino acid metabolism

Serine is derived from 3-phospho-D-glycerate, an intermediate of glycolysis, and glycine is derived from serine. Threonine is an essential amino acid, which animals cannot synthesize. In bacteria and plants, threonine is derived from aspartate.
